XMP biosynthesis via de novo pathway in Ophiocordyceps unilateralis

Class: Purine metabolism. Proteins placed by automatic annotation (unreviewed entries).

Sub-pathway: XMP from IMP
Step 1 of 1: IMP dehydrogenase (EC 1.1.1.205). Genes: XA68_15076 (A0A2A9PKT8)
  IMP + NAD(+) + H2O = XMP + NADH + H(+) [RHEA:11708]
